Organism: Rhodococcus spongiicola. Proteins placed by automatic annotation (unreviewed entries).

Other members. Genes: pup (EF834_09085, A0A3S3CQJ5), prcB (EF834_09080, A0A438AX74), pafA (EF834_09070, A0A438AX75), prcA (EF834_09075, A0A438AX85)

Pathway: proteasomal Pup-dependent pathway (protein degradation) in Rhodococcus spongiicola.
